Clusters of the STRING functional association network
Organism: Citrus x clementina

SAGA-type complex, and Fusaric acid resistance protein-like: V4RNY3_9ROSI, V4RS18_9ROSI, V4SA70_9ROSI, V4SDG9_9ROSI, V4SEU3_9ROSI, V4SFF6_9ROSI, V4SFX6_9ROSI, V4SJW4_9ROSI, V4SMP6_9ROSI, V4SRG6_9ROSI, V4TDC1_9ROSI, V4TPZ9_9ROSI, V4TV09_9ROSI, V4U340_9ROSI, V4U703_9ROSI, V4UFE6_9ROSI, V4UKL7_9ROSI, V4UPY8_9ROSI, V4VVA0_9ROSI, V4WA49_9ROSI, V4WAW8_9ROSI
SAGA-type complex, and Transcriptional adaptor 2: V4RNY3_9ROSI, V4SA70_9ROSI, V4SEU3_9ROSI, V4SFF6_9ROSI, V4SFX6_9ROSI, V4SJW4_9ROSI, V4SMP6_9ROSI, V4TDC1_9ROSI, V4TPZ9_9ROSI, V4U340_9ROSI, V4U703_9ROSI, V4UFE6_9ROSI, V4UPY8_9ROSI, V4VVA0_9ROSI, V4WA49_9ROSI, V4WAW8_9ROSI
Mixed, incl. DUBm complex, and Transcriptional adaptor 2: V4SFX6_9ROSI, V4SMP6_9ROSI, V4TDC1_9ROSI, V4TPZ9_9ROSI, V4U340_9ROSI, V4U703_9ROSI, V4UFE6_9ROSI, V4UPY8_9ROSI, V4VVA0_9ROSI, V4WA49_9ROSI, V4WAW8_9ROSI
Mixed, incl. DUBm complex, and Transcriptional adaptor 2: V4SMP6_9ROSI, V4TDC1_9ROSI, V4U703_9ROSI, V4UFE6_9ROSI, V4VVA0_9ROSI, V4WAW8_9ROSI
Mixed, incl. Transcriptional adaptor 2, and Transcription factor e(y)2: V4SFX6_9ROSI, V4TPZ9_9ROSI, V4U340_9ROSI, V4UPY8_9ROSI, V4WA49_9ROSI
Mixed, incl. Utp11 protein, and Sas10/Utp3/C1D family: V4RP61_9ROSI, V4S3M0_9ROSI, V4TBM4_9ROSI, V4U2B5_9ROSI, V4UJG0_9ROSI, V4W121_9ROSI
Universal stress protein A family: V4S6Y1_9ROSI, V4SW40_9ROSI, V4T969_9ROSI, V4UUA5_9ROSI, V4W492_9ROSI
alpha-Linolenic acid metabolism, and EGF-like calcium-binding domain: V4RGU4_9ROSI, V4RXT0_9ROSI, V4RYS5_9ROSI, V4S6N5_9ROSI, V4SFY9_9ROSI, V4SS07_9ROSI, V4SY93_9ROSI, V4T008_9ROSI, V4T382_9ROSI, V4T3D1_9ROSI, V4T801_9ROSI, V4T9C1_9ROSI, V4TAN2_9ROSI, V4TCG1_9ROSI, V4TES4_9ROSI, V4TFS9_9ROSI, V4TFT4_9ROSI, V4TH34_9ROSI, V4TV66_9ROSI, V4U026_9ROSI, V4U1E4_9ROSI, V4U560_9ROSI, V4U565_9ROSI, V4U7B9_9ROSI, V4U9M1_9ROSI, V4UAG7_9ROSI, V4UAR3_9ROSI, V4UAV5_9ROSI, V4UCR8_9ROSI, V4ULI8_9ROSI, V4V5J7_9ROSI, V4VFQ6_9ROSI, V4W087_9ROSI, V4W091_9ROSI, V4WED8_9ROSI
Oxylipin biosynthetic process, and Allene oxide cyclase: V4RGU4_9ROSI, V4SFY9_9ROSI, V4SS07_9ROSI, V4SY93_9ROSI, V4T382_9ROSI, V4T3D1_9ROSI, V4T801_9ROSI, V4T9C1_9ROSI, V4TCG1_9ROSI, V4TES4_9ROSI, V4TFS9_9ROSI, V4TFT4_9ROSI, V4TH34_9ROSI, V4U026_9ROSI, V4U1E4_9ROSI, V4U560_9ROSI, V4U565_9ROSI, V4U9M1_9ROSI, V4UAG7_9ROSI, V4UAR3_9ROSI, V4UAV5_9ROSI, V4VFQ6_9ROSI, V4W087_9ROSI, V4W091_9ROSI, V4WED8_9ROSI
Lipoxygenase, plant, and Alpha-dioxygenase: V4RGU4_9ROSI, V4SFY9_9ROSI, V4SS07_9ROSI, V4SY93_9ROSI, V4T3D1_9ROSI, V4TCG1_9ROSI, V4TES4_9ROSI, V4TFT4_9ROSI, V4TH34_9ROSI, V4U026_9ROSI, V4U1E4_9ROSI, V4U560_9ROSI, V4U565_9ROSI, V4UAR3_9ROSI, V4UAV5_9ROSI, V4W087_9ROSI, V4W091_9ROSI, V4WED8_9ROSI
Lipoxygenase, plant, and Allene oxide cyclase: V4RGU4_9ROSI, V4SFY9_9ROSI, V4SS07_9ROSI, V4SY93_9ROSI, V4T3D1_9ROSI, V4TCG1_9ROSI, V4TES4_9ROSI, V4U026_9ROSI, V4UAR3_9ROSI, V4UAV5_9ROSI, V4W091_9ROSI
Allene oxide cyclase, and Cytochrome P450, E-class, group IV: V4SY93_9ROSI, V4T3D1_9ROSI, V4TCG1_9ROSI, V4TES4_9ROSI, V4UAV5_9ROSI
Alpha-dioxygenase, and Oxylipin biosynthesis: V4TH34_9ROSI, V4U1E4_9ROSI, V4U565_9ROSI, V4W087_9ROSI, V4WED8_9ROSI
S-(hydroxymethyl)glutathione dehydrogenase activity, and Jasmonic acid biosynthetic process: V4T382_9ROSI, V4T801_9ROSI, V4T9C1_9ROSI, V4U9M1_9ROSI, V4VFQ6_9ROSI
Mixed, incl. EGF-like calcium-binding domain, and Regulation of locomotion: V4S6N5_9ROSI, V4T008_9ROSI, V4TV66_9ROSI, V4U7B9_9ROSI, V4UCR8_9ROSI, V4ULI8_9ROSI, V4V5J7_9ROSI
Mixed, incl. Universal stress protein A family, and K(+) efflux antiporter 4/5/6-like: V4S7D5_9ROSI, V4SAB6_9ROSI, V4SCV2_9ROSI, V4SDR9_9ROSI, V4UKP2_9ROSI, V4UPU2_9ROSI, V4UQF5_9ROSI
Mixed, incl. SUN domain, and Beta-glucanase: V4SQN3_9ROSI, V4SY95_9ROSI, V4T0U0_9ROSI, V4T8A2_9ROSI, V4TA61_9ROSI, V4TGS8_9ROSI, V4TJN0_9ROSI, V4TNI6_9ROSI, V4U1H8_9ROSI, V4UPM8_9ROSI, V4UQS4_9ROSI, V4UQU5_9ROSI, V4VPK9_9ROSI, V4W5L9_9ROSI
Telomere localization, and Short-chain dehydrogenase/reductase, conserved site: V4SQN3_9ROSI, V4SY95_9ROSI, V4T0U0_9ROSI, V4T8A2_9ROSI, V4UQU5_9ROSI, V4VPK9_9ROSI
SUN domain-containing Suco/Slp1-like, and Single-strand binding protein family: V4TA61_9ROSI, V4TGS8_9ROSI, V4TNI6_9ROSI, V4UPM8_9ROSI, V4W5L9_9ROSI
Mixed, incl. Ancient conserved domain protein family, and Telomere Extension By Telomerase: V4S7W9_9ROSI, V4S8X3_9ROSI, V4SFZ3_9ROSI, V4SGT5_9ROSI, V4SJ76_9ROSI, V4SLC3_9ROSI, V4SLK5_9ROSI, V4SPG9_9ROSI, V4SPP4_9ROSI, V4SQJ8_9ROSI, V4SQQ8_9ROSI, V4SWY7_9ROSI, V4T0X1_9ROSI, V4T167_9ROSI, V4T8S6_9ROSI, V4TBX2_9ROSI, V4TD72_9ROSI, V4TEZ0_9ROSI, V4TIJ1_9ROSI, V4TIJ2_9ROSI, V4TL63_9ROSI, V4TN49_9ROSI, V4TPY4_9ROSI, V4TT04_9ROSI, V4TT87_9ROSI, V4TWG7_9ROSI, V4TXB0_9ROSI, V4U0W8_9ROSI, V4U1A8_9ROSI, V4U1T5_9ROSI, V4U5B5_9ROSI, V4U9C3_9ROSI, V4UC38_9ROSI, V4UCI2_9ROSI, V4UDZ8_9ROSI, V4UFW6_9ROSI, V4UJ12_9ROSI, V4UJ55_9ROSI, V4UKE2_9ROSI, V4UKE3_9ROSI, V4VYA5_9ROSI, V4WF54_9ROSI, V4WF83_9ROSI, V4WJ68_9ROSI
Mixed, incl. PIF1-like helicase, and Peptidyl-lysine monomethylation: V4S7W9_9ROSI, V4SJ76_9ROSI, V4SLC3_9ROSI, V4SPG9_9ROSI, V4SQQ8_9ROSI, V4T0X1_9ROSI, V4T167_9ROSI, V4T8S6_9ROSI, V4TBX2_9ROSI, V4TD72_9ROSI, V4TIJ1_9ROSI, V4TIJ2_9ROSI, V4TPY4_9ROSI, V4TT87_9ROSI, V4TWG7_9ROSI, V4TXB0_9ROSI, V4U0W8_9ROSI, V4U9C3_9ROSI, V4UC38_9ROSI, V4UCI2_9ROSI, V4UKE2_9ROSI, V4UKE3_9ROSI, V4VYA5_9ROSI, V4WF54_9ROSI, V4WF83_9ROSI, V4WJ68_9ROSI
Mixed, incl. PIF1-like helicase, and SET domain: V4S7W9_9ROSI, V4SJ76_9ROSI, V4SLC3_9ROSI, V4SPG9_9ROSI, V4SQQ8_9ROSI, V4T0X1_9ROSI, V4T167_9ROSI, V4TD72_9ROSI, V4TIJ1_9ROSI, V4TIJ2_9ROSI, V4TPY4_9ROSI, V4TT87_9ROSI, V4TWG7_9ROSI, V4U0W8_9ROSI, V4U9C3_9ROSI, V4UKE2_9ROSI, V4UKE3_9ROSI, V4VYA5_9ROSI, V4WJ68_9ROSI
Mixed, incl. SET domain, and Helitron helicase-like domain: V4S7W9_9ROSI, V4SJ76_9ROSI, V4SLC3_9ROSI, V4T0X1_9ROSI, V4TD72_9ROSI, V4TPY4_9ROSI, V4TWG7_9ROSI, V4U9C3_9ROSI, V4UKE3_9ROSI, V4VYA5_9ROSI, V4WJ68_9ROSI
SET domain, and Helicase: V4SLC3_9ROSI, V4T0X1_9ROSI, V4TD72_9ROSI, V4TPY4_9ROSI, V4VYA5_9ROSI
Box C/D RNP complex, and t-UTP complex: V4S7I9_9ROSI, V4SPE6_9ROSI, V4SZN2_9ROSI, V4T616_9ROSI, V4TC36_9ROSI
Mixed, incl. YqgF/RNase H-like domain, and Single-stranded DNA helicase activity: V4SPG9_9ROSI, V4SQQ8_9ROSI, V4TT87_9ROSI, V4U0W8_9ROSI, V4UKE2_9ROSI
Mixed, incl. Domain of unknown function DUF2470, and Polygalacturonase QRT3-like: V4T8S6_9ROSI, V4TXB0_9ROSI, V4UC38_9ROSI, V4UCI2_9ROSI, V4WF54_9ROSI, V4WF83_9ROSI
Mixed, incl. Ancient conserved domain protein family, and Host cell: V4S8X3_9ROSI, V4SFZ3_9ROSI, V4SGT5_9ROSI, V4SLK5_9ROSI, V4SQJ8_9ROSI, V4SWY7_9ROSI, V4TEZ0_9ROSI, V4TL63_9ROSI, V4U1A8_9ROSI, V4U1T5_9ROSI, V4U5B5_9ROSI, V4UDZ8_9ROSI, V4UFW6_9ROSI, V4UJ12_9ROSI, V4UJ55_9ROSI
Host cell, and Haemolysin-III related: V4SGT5_9ROSI, V4TL63_9ROSI, V4U1A8_9ROSI, V4U5B5_9ROSI, V4UFW6_9ROSI, V4UJ12_9ROSI
Ancient conserved domain protein family, and Transport of nucleotide sugars: V4S8X3_9ROSI, V4SLK5_9ROSI, V4TEZ0_9ROSI, V4UDZ8_9ROSI, V4UJ55_9ROSI
Glycerophospholipid metabolism, and Glycerolipid metabolism: V4RF18_9ROSI, V4RFA5_9ROSI, V4RFU4_9ROSI, V4RII6_9ROSI, V4RY01_9ROSI, V4S6M6_9ROSI, V4S748_9ROSI, V4S7M5_9ROSI, V4SDJ3_9ROSI, V4SFM5_9ROSI, V4SIC1_9ROSI, V4SIP5_9ROSI, V4SJQ3_9ROSI, V4SJW5_9ROSI, V4SLV5_9ROSI, V4SPB8_9ROSI, V4SRK6_9ROSI, V4SS11_9ROSI, V4SYF1_9ROSI, V4SYH0_9ROSI, V4T199_9ROSI, V4T4V0_9ROSI, V4T6Y1_9ROSI, V4TAD0_9ROSI, V4TAV1_9ROSI, V4TBG2_9ROSI, V4TDF0_9ROSI, V4TEB3_9ROSI, V4TJP4_9ROSI, V4TJX0_9ROSI, V4TK31_9ROSI, V4TMF7_9ROSI, V4TNT2_9ROSI, V4TUE5_9ROSI, V4TW10_9ROSI, V4U5Z8_9ROSI, V4U6Q4_9ROSI, V4U6V5_9ROSI, V4UBY6_9ROSI, V4UCE4_9ROSI, V4UG31_9ROSI, V4UGZ9_9ROSI, V4UH11_9ROSI, V4UIM2_9ROSI, V4UJM4_9ROSI, V4ULY9_9ROSI, V4UQ73_9ROSI, V4UQV2_9ROSI, V4UW67_9ROSI, V4UZT5_9ROSI, V4V9W9_9ROSI, V4VDF8_9ROSI, V4VNA9_9ROSI, V4VY46_9ROSI, V4VYC0_9ROSI, V4VYW7_9ROSI, V4W739_9ROSI
Ether lipid metabolism, and Phospholipid metabolism: V4RFU4_9ROSI, V4S7M5_9ROSI, V4SIC1_9ROSI, V4SIP5_9ROSI, V4SJQ3_9ROSI, V4SRK6_9ROSI, V4SS11_9ROSI, V4T4V0_9ROSI, V4TAD0_9ROSI, V4TAV1_9ROSI, V4TBG2_9ROSI, V4TEB3_9ROSI, V4TJX0_9ROSI, V4TK31_9ROSI, V4TNT2_9ROSI, V4TUE5_9ROSI, V4U5Z8_9ROSI, V4UCE4_9ROSI, V4UG31_9ROSI, V4UGZ9_9ROSI, V4UZT5_9ROSI, V4VDF8_9ROSI, V4VNA9_9ROSI, V4VYC0_9ROSI, V4VYW7_9ROSI, V4W739_9ROSI
Ether lipid metabolism, and Phospholipid metabolism: V4SIC1_9ROSI, V4SIP5_9ROSI, V4SJQ3_9ROSI, V4SRK6_9ROSI, V4SS11_9ROSI, V4TAD0_9ROSI, V4TBG2_9ROSI, V4TEB3_9ROSI, V4TK31_9ROSI, V4TNT2_9ROSI, V4TUE5_9ROSI, V4U5Z8_9ROSI, V4UCE4_9ROSI, V4UG31_9ROSI, V4UGZ9_9ROSI, V4UZT5_9ROSI, V4VNA9_9ROSI, V4VYW7_9ROSI, V4W739_9ROSI
Ether lipid metabolism, and Phospholipid metabolism: V4SIP5_9ROSI, V4SJQ3_9ROSI, V4SRK6_9ROSI, V4SS11_9ROSI, V4TBG2_9ROSI, V4TEB3_9ROSI, V4TNT2_9ROSI, V4TUE5_9ROSI, V4U5Z8_9ROSI, V4UG31_9ROSI, V4UGZ9_9ROSI, V4VNA9_9ROSI, V4VYW7_9ROSI, V4W739_9ROSI
Phosphatidylserine 1-acylhydrolase activity, and Phospholipase A2: V4TEB3_9ROSI, V4TNT2_9ROSI, V4UG31_9ROSI, V4VYW7_9ROSI, V4W739_9ROSI
Phospholipase D C terminal , and Zymogen: V4SRK6_9ROSI, V4TUE5_9ROSI, V4U5Z8_9ROSI, V4UGZ9_9ROSI, V4VNA9_9ROSI
Plasmalogen synthase activity, and HAD-superfamily hydrolase,subfamily IIIA: V4S7M5_9ROSI, V4T4V0_9ROSI, V4TJX0_9ROSI, V4VDF8_9ROSI, V4VYC0_9ROSI
Glycerolipid metabolism: V4RF18_9ROSI, V4RFA5_9ROSI, V4RII6_9ROSI, V4RY01_9ROSI, V4S6M6_9ROSI, V4S748_9ROSI, V4SFM5_9ROSI, V4SJW5_9ROSI, V4SLV5_9ROSI, V4SYF1_9ROSI, V4T199_9ROSI, V4T6Y1_9ROSI, V4TDF0_9ROSI, V4TJP4_9ROSI, V4TMF7_9ROSI, V4TW10_9ROSI, V4U6Q4_9ROSI, V4U6V5_9ROSI, V4UBY6_9ROSI, V4UH11_9ROSI, V4UJM4_9ROSI, V4ULY9_9ROSI, V4UQV2_9ROSI, V4UW67_9ROSI, V4VY46_9ROSI
Mixed, incl. Diacylglycerol kinase, and Phosphatidate phosphatase activity: V4RF18_9ROSI, V4RII6_9ROSI, V4RY01_9ROSI, V4S6M6_9ROSI, V4SFM5_9ROSI, V4SJW5_9ROSI, V4SLV5_9ROSI, V4SYF1_9ROSI, V4T199_9ROSI, V4T6Y1_9ROSI, V4TJP4_9ROSI, V4TMF7_9ROSI, V4TW10_9ROSI, V4U6Q4_9ROSI, V4U6V5_9ROSI, V4ULY9_9ROSI, V4UQV2_9ROSI, V4UW67_9ROSI
Phospholipid:diacylglycerol acyltransferase activity, and Phosphatidate (PA) phosphatase-related: V4RII6_9ROSI, V4RY01_9ROSI, V4SFM5_9ROSI, V4TW10_9ROSI, V4U6V5_9ROSI
